Heme biosynthesis in Sphaerobacter thermophilus DSM 20745

Genome GCF_000024985.1 (Other_Bacteria); 10 of 14 orthologous groups present.

- GlnS, Glutamyl-tRNA synthetase (COG0008; EC 6.1.1.17): STHE_RS10545 (WP_012872567.1, 497 aa)
- HemA, Glutamyl-tRNA reductase (COG0373; EC 1.2.1.70): STHE_RS09100 (WP_012872279.1, 422 aa)
- HemL, Glutamate-1-semialdehyde aminotransferase (COG0001; EC 5.4.3.8): STHE_RS01495 (WP_012870793.1, 457 aa), STHE_RS04235 (WP_012871332.1, 446 aa), STHE_RS09105 (WP_012872280.1, 427 aa), STHE_RS09150 (WP_012872289.1, 457 aa), STHE_RS13340 (WP_012873115.1, 429 aa)
- HemB, Delta-aminolevulinic acid dehydratase (porphobilinogen synthase) (COG0113; EC 4.2.1.24): STHE_RS09110 (WP_012872281.1, 345 aa)
- HemC, Porphobilinogen deaminase (COG0181; EC 2.5.1.61): STHE_RS09120 (WP_012872283.1, 311 aa)
- HemD, Uroporphyrinogen-III synthase (COG1587; EC 4.2.1.75): STHE_RS09115 (WP_012872282.1, 268 aa)
- HemE, Uroporphyrinogen-III decarboxylase (COG0407; EC 4.1.1.37): STHE_RS11660 (WP_012872786.1, 348 aa), STHE_RS12325 (WP_041400231.1, 323 aa), STHE_RS16625 (WP_012873763.1, 319 aa)
- HemN, Coproporphyrinogen III oxidase, SAM-dependent (COG0635; EC 1.3.98.3): STHE_RS12005 (WP_012872852.1, 393 aa)
- HemY, Protoporphyrinogen IX oxidase (COG1232; EC 1.3.3.4): STHE_RS08750 (WP_012872208.1, 458 aa), STHE_RS11675 (WP_012872789.1, 481 aa)
- HemH, Protoheme ferro-lyase (ferrochelatase) (COG0276; EC 4.99.1.1): STHE_RS11670 (WP_012872788.1, 336 aa)
Not found in this genome: HemF (COG0408), FldA (COG0716), HemJ (COG1981), CysG2 (COG1648)
